Valine, leucine, and isoleucine metabolism in Algoriphagus ornithinivorans DSM 15282
Subsystem of EMBL GEMs Algoriphagus ornithinivorans DSM 15282, a genome-scale metabolic model of Algoriphagus ornithinivorans DSM 15282. It holds 19 reactions and 16 genes.
The model file names no subsystems; reactions are grouped by the subsystem or pathway that their identifiers have in BiGG, VMH, KEGG or MetaCyc, so a group may be only a fragment of its pathway.

1. 3-hydroxyisobutyryl-CoA hydrolase, EC 3.1.2.4
   H2O + (S)-3-Hydroxyisobutyryl-CoA => CoA + H+ + 3-Hydroxy-2-methylpropanoate  (cytosol)

2. Acetolactate synthase, EC 2.2.1.6
   H+ + 2 Pyruvate => (S)-2-Acetolactate + CO2  (cytosol)
   Genes: ilvN and WP_091654997.1

3. Ketol-acid reductoisomerase (2,3-dihydroxy-3-methylbutanoate), EC 1.1.1.86
   (R)-2,3-Dihydroxy-3-methylbutanoate + NADP+ <=> (S)-2-Acetolactate + H+ + NADPH  (cytosol)

4. Acyl CoA dehydrogenase  isobutyryl CoA, EC 1.3.99.2
   O2 + 2 Isobutyryl-CoA => 2 H2O + 2 2-Methylprop-2-enoyl-CoA  (cytosol)
   Genes: BM073_RS07495 or BM073_RS08890

5. Dihydroxy-acid dehydratase (2,3-dihydroxy-3-methylbutanoate), EC 4.2.1.9
   (R)-2,3-Dihydroxy-3-methylbutanoate => 3-Methyl-2-oxobutanoate + H2O  (cytosol)
   Genes: BM073_RS05010 or BM073_RS09505 or ilvD

6. 2-isopropylmalate synthase, EC 2.3.3.13
   3-Methyl-2-oxobutanoate + Acetyl-CoA + H2O => 3-Carboxy-3-hydroxy-4-methylpentanoate + CoA + H+  (cytosol)
   Genes: BM073_RS13935 or BM073_RS13950

7. 2-isopropylmalate hydratase, EC 4.2.1.33
   2-Isopropylmaleate + H2O <=> 3-Carboxy-3-hydroxy-4-methylpentanoate  (cytosol)
   Genes: leuC or (leuD and leuC)

8. Valine dehydrogenase, EC 1.4.1.23, 1.4.1.9
   H2O + NAD+ + L-Valine <=> 3-Methyl-2-oxobutanoate + H+ + NADH + Ammonium  (cytosol)
   Genes: BM073_RS06540

9. Valine transaminase, EC 2.6.1.6
   2-Oxoglutarate + L-Valine <=> 3-Methyl-2-oxobutanoate + L-Glutamate  (cytosol)
   Genes: BM073_RS02845 or BM073_RS14625

10. Isoleucine transaminase, EC 2.6.1.42
   2-Oxoglutarate + L-Isoleucine <=> (S)-3-Methyl-2-oxopentanoate + L-Glutamate  (cytosol)
   Genes: BM073_RS02845 or BM073_RS14625

11. Leucine transaminase, EC 2.6.1.67
   2-Oxoglutarate + L-Leucine <=> 4-Methyl-2-oxopentanoate + L-Glutamate  (cytosol)
   Genes: BM073_RS02845 or BM073_RS14625

12. L leucine dehydrogenase, EC 1.4.1.9
   H2O + L-Leucine + NAD+ <=> 4-Methyl-2-oxopentanoate + H+ + NADH + Ammonium  (cytosol)
   Genes: BM073_RS06540

13. 3-isopropylmalate dehydrogenase, EC 1.1.1.85
   3-Carboxy-2-hydroxy-4-methylpentanoate + NAD+ => 3-Carboxy-4-methyl-2-oxopentanoate + H+ + NADH  (cytosol)
   Genes: leuB

14. 2-Oxo-4-methyl-3-carboxypentanoate decarboxylation, EC 1.1.1.85
   3-Carboxy-4-methyl-2-oxopentanoate + H+ => 4-Methyl-2-oxopentanoate + CO2  (cytosol)
   Genes: leuB (can also be spontaneous)

15. 3-isopropylmalate dehydratase, EC 4.2.1.33
   3-Carboxy-2-hydroxy-4-methylpentanoate <=> 2-Isopropylmaleate + H2O  (cytosol)
   Genes: leuC or (leuD and leuC)

16. L-threonine deaminase, EC 4.3.1.19
   L-Threonine => 2-Oxobutanoate + Ammonium  (cytosol)
   Genes: BM073_RS08380

17. 2-aceto-2-hydroxybutanoate synthase, EC 2.2.1.6
   2-Oxobutanoate + H+ + Pyruvate => (S)-2-Aceto-2-hydroxybutanoate + CO2  (cytosol)
   Genes: ilvN and WP_091654997.1

18. Ketol-acid reductoisomerase (2-Acetolactate), EC 1.1.1.86
   (S)-2-Aceto-2-hydroxybutanoate + H+ + NADPH <=> (R)-2,3-Dihydroxy-3-methylpentanoate + NADP+  (cytosol)

19. Dihydroxy-acid dehydratase (2,3-dihydroxy-3-methylpentanoate), EC 4.2.1.9
   (R)-2,3-Dihydroxy-3-methylpentanoate => (S)-3-Methyl-2-oxopentanoate + H2O  (cytosol)
   Genes: BM073_RS05010 or BM073_RS09505 or ilvD